Ppolonicum (Penicillium-GEMs): adenosylcobalamin biosynthesis II (aerobic)
Organism: Penicillium polonicum
8 reactions and 6 genes.
The model file names no subsystems; reactions are grouped by the subsystem or pathway that their identifiers have in BiGG, VMH, KEGG or MetaCyc, so a group may be only a fragment of its pathway.

1. no name GLURS-ENZRXN (GLURS-RXN)
   L-glutamate + a tRNAglu + ATP => diphosphate + an L-glutamyl-[tRNAGlu] + AMP  (CCO-CYTOSOL)
   Genes: PENSP4T00000004713

2. no name GSAAMINOTRANS-ENZRXN (GSAAMINOTRANS-RXN)
   (S)-4-amino-5-oxopentanoate => 5-aminolevulinate  (CCO-CYTOSOL)
   Genes: PENSP4T00000010162

3. no name ENZRXN-11916 (PORPHOBILSYNTH-RXN)
   2 5-aminolevulinate => H+ + porphobilinogen + 2 H2O  (CCO-CYTOSOL)
   Genes: PENSP4T00000002122

4. no name OHMETHYLBILANESYN-ENZRXN (OHMETHYLBILANESYN-RXN)
   H2O + 4 porphobilinogen => preuroporphyrinogen + 4 ammonium  (CCO-CYTOSOL)
   Genes: PENSP4T00000010816

5. no name ENZRXN66-1613 (UROGENIIISYN-RXN)
   preuroporphyrinogen => H2O + uroporphyrinogen-III  (CCO-CYTOSOL)
   Genes: PENSP4T00000004344

6. SirA (UROPORIIIMETHYLTRANSA-RXN)
   uroporphyrinogen-III + S-adenosyl-L-methionine => precorrin-1 + S-adenosyl-L-homocysteine + H+  (CCO-CYTOSOL)
   Genes: PENSP4T00000007743

7. uroporphyrin-III C-methyltransferase (incorrect) (RXN-8675)
   S-adenosyl-L-methionine + precorrin-1 => precorrin-2 + S-adenosyl-L-homocysteine  (CCO-CYTOSOL)
   Genes: PENSP4T00000007743

8. no name ENZRXNQT-6167 (RIBOFLAVINKIN-RXN)
   ATP + riboflavin => FMN + H+ + ADP  (CCO-CYTOSOL)

Genes: PENSP4T00000004344, PENSP4T00000007743, PENSP4T00000002122, PENSP4T00000004713, PENSP4T00000010162, PENSP4T00000010816